MapMan bin: Photosynthesis > photophosphorylation > photosystem II > assembly > HCF244-OHP assembly factor complex > component OHP1
Species: Lolium perenne
Database: MapMan bin assignment (PLAZA 5.0)
Identifier: 1.1.1.3.7.2
Parent bin: Photosynthesis > photophosphorylation > photosystem II > assembly > HCF244-OHP assembly factor complex

Genes assigned to this bin (1):
- V3.Lp_chr5_0G5798
